Citrate cycle (TCA cycle) - Lacipirellula limnantheis
KEGG pathway llh00020
Organism: Lacipirellula limnantheis (Prokaryotes > Bacteria > Planctomycetota > Lacipirellula)
Derived from the reference map by orthology, which does not show that the pathway is active here.
Class: Metabolism > Carbohydrate metabolism

Citrate cycle (TCA cycle, Krebs cycle) (module M00009, complete in this genome)
1. Acetyl-CoA + Oxaloacetate <=> Citrate. Citrate + CoA <=> Acetyl-CoA + H2O + Oxaloacetate (R00351, EC 2.3.3.1, 2.3.3.5). Catalysed by citrate synthase: gltA2 (I41_06210); 2-methylcitrate synthase: prpC (I41_50490).
2. Citrate <=> Isocitrate. Citrate <=> cis-Aconitate + H2O (R01325, EC 4.2.1.3). Catalysed by aconitate hydratase A / 2-methylisocitrate dehydratase: acn (I41_41610). Then: Isocitrate <=> cis-Aconitate + H2O (R01900, EC 4.2.1.3). Catalysed by aconitate hydratase A / 2-methylisocitrate dehydratase: acn. Alternatively: Citrate <=> Isocitrate (R01324, EC 4.2.1.3). Catalysed by aconitate hydratase A / 2-methylisocitrate dehydratase: acn.
3. Isocitrate => 2-Oxoglutarate. Isocitrate + NADP+ <=> Oxalosuccinate + NADPH + H+ (R01899, EC 1.1.1.42). Catalysed by isocitrate dehydrogenase: icd (I41_17780). Then: Oxalosuccinate <=> 2-Oxoglutarate + CO2 (R00268, EC 1.1.1.42). Catalysed by isocitrate dehydrogenase: icd. Alternatively: Isocitrate + NADP+ <=> 2-Oxoglutarate + CO2 + NADPH + H+ (R00267, EC 1.1.1.42). Catalysed by isocitrate dehydrogenase: icd.
4. 2-Oxoglutarate + Enzyme N6-(lipoyl)lysine => [Dihydrolipoyllysine-residue succinyltransferase] S-succinyldihydrolipoyllysine. 2-Oxoglutarate + Thiamin diphosphate <=> 3-Carboxy-1-hydroxypropyl-ThPP + CO2 (R00621, EC 1.2.4.2). Catalysed by 2-oxoglutarate dehydrogenase E1 component: sucA (I41_41380). Then: 3-Carboxy-1-hydroxypropyl-ThPP + Enzyme N6-(lipoyl)lysine <=> [Dihydrolipoyllysine-residue succinyltransferase] S-succinyldihydrolipoyllysine + Thiamin diphosphate (R03316, EC 1.2.4.2). Catalysed by 2-oxoglutarate dehydrogenase E1 component: sucA. Alternatively: 2-Oxoglutarate + Enzyme N6-(lipoyl)lysine <=> [Dihydrolipoyllysine-residue succinyltransferase] S-succinyldihydrolipoyllysine + CO2 (R01700, EC 1.2.4.2). Catalysed by 2-oxoglutarate dehydrogenase E1 component: sucA.
5. [Dihydrolipoyllysine-residue succinyltransferase] S-succinyldihydrolipoyllysine <=> Succinyl-CoA + Enzyme N6-(dihydrolipoyl)lysine. Succinyl-CoA + Enzyme N6-(dihydrolipoyl)lysine <=> CoA + [Dihydrolipoyllysine-residue succinyltransferase] S-succinyldihydrolipoyllysine (R02570, EC 2.3.1.61). Catalysed by 2-oxoglutarate dehydrogenase E2 component (dihydrolipoamide succinyltransferase): sucB (I41_41390).
6. Enzyme N6-(dihydrolipoyl)lysine <=> Enzyme N6-(lipoyl)lysine. Enzyme N6-(dihydrolipoyl)lysine + NAD+ <=> Enzyme N6-(lipoyl)lysine + NADH + H+ (R07618, EC 1.8.1.4). Catalysed by dihydrolipoyl dehydrogenase: lpdA (I41_53950).
- Alternative to steps 4-5: 2-Oxoglutarate <=> Succinyl-CoA. 2 Reduced ferredoxin + Succinyl-CoA + CO2 + 2 H+ <=> 2 Oxidized ferredoxin + 2-Oxoglutarate + CoA (R01197, EC 1.2.7.11, 1.2.7.3). Catalysed by 2-oxoglutarate/2-oxoacid ferredoxin oxidoreductase subunit alpha: korA (I41_00680); 2-oxoglutarate/2-oxoacid ferredoxin oxidoreductase subunit beta: korB (I41_00670).
7. Succinyl-CoA <=> Succinate. ATP + Succinate + CoA <=> ADP + Orthophosphate + Succinyl-CoA (R00405, EC 6.2.1.5). Catalysed by succinyl-CoA synthetase alpha subunit: sucD (I41_22700); succinyl-CoA synthetase beta subunit: sucC (I41_22690).
8. Succinate <=> Fumarate. Quinone + Succinate <=> Hydroquinone + Fumarate (R02164, EC 1.3.5.1). Catalysed by succinate dehydrogenase flavoprotein subunit: frdA (I41_03340); succinate dehydrogenase iron-sulfur subunit: frdB (I41_03310); succinate dehydrogenase cytochrome b subunit: sdhC (I41_03350).
9. Fumarate <=> (S)-Malate. (S)-Malate <=> Fumarate + H2O (R01082, EC 4.2.1.2). Catalysed by fumarate hydratase, class II: fumC_1 (I41_03660), fumC_2 (I41_34540).
10. (S)-Malate <=> Oxaloacetate. (S)-Malate + NAD+ <=> Oxaloacetate + NADH + H+ (R00342, EC 1.1.1.37). Catalysed by malate dehydrogenase: mdh (I41_34820).

Pyruvate oxidation, pyruvate => acetyl-CoA (module M00307, complete in this genome)
1. Pyruvate + Thiamin diphosphate => 2-(alpha-Hydroxyethyl)thiamine diphosphate. Pyruvate + Thiamin diphosphate <=> 2-(alpha-Hydroxyethyl)thiamine diphosphate + CO2 (R00014, EC 1.2.4.1). Catalysed by pyruvate dehydrogenase E1 component: aceE (I41_53960).
2. 2-(alpha-Hydroxyethyl)thiamine diphosphate + Enzyme N6-(lipoyl)lysine <=> [Dihydrolipoyllysine-residue acetyltransferase] S-acetyldihydrolipoyllysine + Thiamin diphosphate (R03270, EC 1.2.4.1). Catalysed by pyruvate dehydrogenase E1 component: aceE.
3. [Dihydrolipoyllysine-residue acetyltransferase] S-acetyldihydrolipoyllysine <=> Acetyl-CoA + Enzyme N6-(dihydrolipoyl)lysine. Acetyl-CoA + Enzyme N6-(dihydrolipoyl)lysine <=> CoA + [Dihydrolipoyllysine-residue acetyltransferase] S-acetyldihydrolipoyllysine (R02569, EC 2.3.1.12). Catalysed by pyruvate dehydrogenase E2 component (dihydrolipoyllysine-residue acetyltransferase): pdhC (I41_53970).
- Alternative to steps 1-3: Pyruvate => Acetyl-CoA. Pyruvate + CoA + NAD+ <=> Acetyl-CoA + CO2 + NADH + H+ (R00209, EC 1.2.1.104). Catalysed by pyruvate dehydrogenase E1 component: aceE; dihydrolipoyl dehydrogenase: lpdA; pyruvate dehydrogenase E2 component (dihydrolipoyllysine-residue acetyltransferase): pdhC. Alternatively: 2 Reduced ferredoxin + Acetyl-CoA + CO2 + 2 H+ <=> 2 Oxidized ferredoxin + Pyruvate + CoA (R01196, EC 1.2.7.1, 1.2.7.11). Catalysed by 2-oxoglutarate/2-oxoacid ferredoxin oxidoreductase subunit alpha: korA; 2-oxoglutarate/2-oxoacid ferredoxin oxidoreductase subunit beta: korB; pyruvate-ferredoxin/flavodoxin oxidoreductase: nifJ (I41_39090). Alternatively: Pyruvate + CoA + Oxidized flavodoxin <=> Acetyl-CoA + CO2 + Reduced flavodoxin (R10866, EC 1.2.8.1). Catalysed by pyruvate-ferredoxin/flavodoxin oxidoreductase: nifJ.
4. Enzyme N6-(dihydrolipoyl)lysine <=> Enzyme N6-(lipoyl)lysine. Reaction R07618 (lpdA), as in step 6 of module M00009.

Further reactions
- Oxaloacetate => Phosphoenolpyruvate. GTP + Oxaloacetate <=> GDP + Phosphoenolpyruvate + CO2 (R00431, EC 4.1.1.32). Catalysed by phosphoenolpyruvate carboxykinase (GTP): pckG (I41_06290).
- Oxaloacetate => Phosphoenolpyruvate. ITP + Oxaloacetate <=> IDP + Phosphoenolpyruvate + CO2 (R00726, EC 4.1.1.32). Catalysed by phosphoenolpyruvate carboxykinase (GTP): pckG.
- Pyruvate => Oxaloacetate. ATP + Pyruvate + HCO3- <=> ADP + Orthophosphate + Oxaloacetate (R00344, EC 6.4.1.1). Catalysed by pyruvate carboxylase: cfiB (I41_14920).

Modules complete in this genome
- Citrate cycle, first carbon oxidation, oxaloacetate => 2-oxoglutarate (M00010)
- Citrate cycle, second carbon oxidation, 2-oxoglutarate => oxaloacetate (M00011)
- Citrate cycle (TCA cycle, Krebs cycle) (M00009)
- Pyruvate oxidation, pyruvate => acetyl-CoA (M00307)
- Methylcitrate cycle (M00982)
